Protein homeostasis > ubiquitin-proteasome system > 26S proteasome > 20S core particle > alpha-type components
Spirodela polyrhiza, MapMan bin assignment (MapMan store resource 545)

Identifier: 19.2.5.1.1
Parent bin: Protein homeostasis > ubiquitin-proteasome system > 26S proteasome > 20S core particle
Child terms with annotated genes: Protein homeostasis > ubiquitin-proteasome system > 26S proteasome > 20S core particle > alpha-type components > component alpha type-1 (1); Protein homeostasis > ubiquitin-proteasome system > 26S proteasome > 20S core particle > alpha-type components > component alpha type-2 (1); Protein homeostasis > ubiquitin-proteasome system > 26S proteasome > 20S core particle > alpha-type components > component alpha type-3 (1); Protein homeostasis > ubiquitin-proteasome system > 26S proteasome > 20S core particle > alpha-type components > component alpha type-4 (1); Protein homeostasis > ubiquitin-proteasome system > 26S proteasome > 20S core particle > alpha-type components > component alpha type-5 (1); Protein homeostasis > ubiquitin-proteasome system > 26S proteasome > 20S core particle > alpha-type components > component alpha type-6 (2); Protein homeostasis > ubiquitin-proteasome system > 26S proteasome > 20S core particle > alpha-type components > component alpha type-7 (1)

Protein homeostasis > ubiquitin-proteasome system > 26S proteasome > 20S core particle > alpha-type components > component alpha type-1 (1):
spipo0g0030500

Protein homeostasis > ubiquitin-proteasome system > 26S proteasome > 20S core particle > alpha-type components > component alpha type-2 (1):
- spipo11g0050100

Protein homeostasis > ubiquitin-proteasome system > 26S proteasome > 20S core particle > alpha-type components > component alpha type-3 (1):
- spipo22g0042800

Protein homeostasis > ubiquitin-proteasome system > 26S proteasome > 20S core particle > alpha-type components > component alpha type-4 (1):
- spipo16g0019400

Protein homeostasis > ubiquitin-proteasome system > 26S proteasome > 20S core particle > alpha-type components > component alpha type-5 (1):
spipo27g0006300

Protein homeostasis > ubiquitin-proteasome system > 26S proteasome > 20S core particle > alpha-type components > component alpha type-6 (2):
spipo10g0000300, spipo8g0071600

Protein homeostasis > ubiquitin-proteasome system > 26S proteasome > 20S core particle > alpha-type components > component alpha type-7 (1):
spipo20g0006700
